Solyc12g007180.1 targets
Solanum lycopersicum, PlantRegMap

Method: promoter scan with the factor's binding motif, no further support

Genes with the motif in their promoter (361):
ABCB8, ABCB9, AP2e, APX6, CYP710A11, FZY, FZY2, LHA4, SLF11, SLF12, Solyc00g005140.1, Solyc00g007180.1, Solyc00g011670.1, Solyc00g027130.1, Solyc00g027650.1, Solyc00g030820.1, Solyc00g039290.1, Solyc00g057280.1, Solyc00g079050.1, Solyc00g300730.1, Solyc01g005460.2, Solyc01g006110.2, Solyc01g006470.1, Solyc01g006700.2, Solyc01g008150.1,
Solyc01g008510.2, Solyc01g009300.2, Solyc01g009500.2, Solyc01g014360.1, Solyc01g016810.1, Solyc01g017940.1, Solyc01g017980.1, Solyc01g034040.1, Solyc01g034180.1, Solyc01g034220.1, Solyc01g044480.2, Solyc01g044490.2, Solyc01g056660.1, Solyc01g057850.2, Solyc01g058700.1, Solyc01g060430.1, Solyc01g060480.1, Solyc01g066030.1, Solyc01g066370.2, Solyc01g067120.2, Solyc01g068540.2, Solyc01g080320.1, Solyc01g087840.2, Solyc01g088840.1, Solyc01g090780.2,
Solyc01g096380.1, Solyc01g099970.2, Solyc01g104580.2, Solyc01g105360.2, Solyc01g105820.2, Solyc01g105830.2, Solyc01g106070.1, Solyc01g106880.2, Solyc01g107110.2, Solyc01g107330.2, Solyc01g108280.2, Solyc01g109780.2, Solyc01g110350.2, Solyc01g111090.2, Solyc02g005090.1, Solyc02g032030.1, Solyc02g032140.1, Solyc02g037610.1, Solyc02g050170.1, Solyc02g055370.2, Solyc02g055480.1, Solyc02g062860.2, Solyc02g063250.2, Solyc02g069030.2, Solyc02g069220.1,
Solyc02g071360.2, Solyc02g082020.2, Solyc02g082080.1, Solyc02g082810.2, Solyc02g083710.2, Solyc02g084080.1, Solyc02g084110.1, Solyc02g085810.2, Solyc02g086850.1, Solyc02g090220.2, Solyc02g092140.1, Solyc02g092720.1, Solyc02g093580.2, Solyc02g093600.2, Solyc02g093810.2, Solyc02g094060.2, Solyc02g094280.2, Solyc03g006000.2, Solyc03g006400.2, Solyc03g006480.1, Solyc03g006770.2, Solyc03g007130.2, Solyc03g007220.2, Solyc03g013290.1, Solyc03g031900.1,
Solyc03g033390.2, Solyc03g033840.2, Solyc03g033920.1, Solyc03g034310.1, Solyc03g043820.1, Solyc03g044310.1, Solyc03g046160.1, Solyc03g046410.2, Solyc03g053140.1, Solyc03g059430.1, Solyc03g062830.2, Solyc03g063680.1, Solyc03g065300.1, Solyc03g070430.1, Solyc03g071500.1, Solyc03g071560.2, Solyc03g071790.1, Solyc03g071800.1, Solyc03g077880.1, Solyc03g078040.1, Solyc03g080170.2, Solyc03g083370.2, Solyc03g093200.2, Solyc03g095210.1, Solyc03g096400.1,
Solyc03g097570.2, Solyc03g097800.2, Solyc03g098100.2, Solyc03g098220.2, Solyc03g111790.2, Solyc03g112110.1, Solyc03g112920.1, Solyc03g114670.2, Solyc03g115780.1, Solyc03g115940.2, Solyc03g116190.1, Solyc03g117300.2, Solyc03g118830.2, Solyc03g119580.1, Solyc03g120370.1, Solyc03g122160.1, Solyc03g123720.2, Solyc03g123890.2, Solyc03g123960.2, Solyc04g014500.2, Solyc04g015230.1, Solyc04g016350.1, Solyc04g024850.1, Solyc04g025250.1, Solyc04g026000.1,
Solyc04g039610.1, Solyc04g049300.1, Solyc04g072010.2, Solyc04g072720.2, Solyc04g073950.1, Solyc04g074260.1, Solyc04g074900.2, Solyc04g075000.1, Solyc04g076590.1, Solyc04g076600.1, Solyc04g076810.2, Solyc04g077540.2, Solyc04g078410.2, Solyc04g079080.2, Solyc04g081070.2, Solyc04g081630.1, Solyc04g082070.2, Solyc05g006250.1, Solyc05g008250.1, Solyc05g008580.2, Solyc05g008750.2, Solyc05g009930.2, Solyc05g012820.1, Solyc05g012850.2, Solyc05g018170.1,
Solyc05g018750.2, Solyc05g025960.1, Solyc05g042160.1, Solyc05g043340.2, Solyc05g043370.1, Solyc05g046260.1, Solyc05g050750.1, Solyc05g051740.2, Solyc05g053710.2, Solyc05g054480.2, Solyc05g055360.2, Solyc06g008940.2, Solyc06g009320.1, Solyc06g009860.1, Solyc06g035500.1, Solyc06g048830.1, Solyc06g064510.2, Solyc06g065300.2, Solyc06g066800.1, Solyc06g069260.1, Solyc06g071200.2, Solyc06g071480.2, Solyc06g072140.2, Solyc06g074460.2, Solyc06g074840.2,
Solyc06g075700.2, Solyc06g076290.1, Solyc06g083870.2, Solyc06g083980.1, Solyc06g084450.2, Solyc06g084610.2, Solyc07g005120.2, Solyc07g005150.1, Solyc07g007900.1, Solyc07g008380.1, Solyc07g008590.1, Solyc07g009050.2, Solyc07g009350.2, Solyc07g009360.1, Solyc07g015820.1, Solyc07g015830.1, Solyc07g015850.1, Solyc07g018330.1, Solyc07g025520.2, Solyc07g026910.1, Solyc07g040820.1, Solyc07g041570.1, Solyc07g042420.1, Solyc07g044790.2, Solyc07g049580.2,
Solyc07g052490.2, Solyc07g053190.2, Solyc07g054760.1, Solyc07g054990.1, Solyc07g056110.2, Solyc07g056390.2, Solyc07g062500.2, Solyc07g063200.1, Solyc07g063690.1, Solyc07g066500.1, Solyc08g005200.2, Solyc08g007050.1, Solyc08g007720.1, Solyc08g007800.2, Solyc08g008240.2, Solyc08g013900.2, Solyc08g014040.2, Solyc08g014240.2, Solyc08g015830.1, Solyc08g028780.1, Solyc08g041710.2, Solyc08g041720.1, Solyc08g041940.1, Solyc08g048440.1, Solyc08g062020.1,
Solyc08g066080.1, Solyc08g066740.2, Solyc08g067790.2, Solyc08g068110.1, Solyc08g075340.2, Solyc08g075440.2, Solyc08g075600.1, Solyc08g076990.2, Solyc08g078790.1, Solyc08g079650.2, Solyc08g082220.1, Solyc09g005250.2, Solyc09g007510.1, Solyc09g008800.2, Solyc09g015160.2, Solyc09g020100.1, Solyc09g030510.1, Solyc09g055370.1, Solyc09g055750.1, Solyc09g057770.1, Solyc09g059280.1, Solyc09g064980.1, Solyc09g066200.1, Solyc09g072690.1, Solyc09g072800.2,
Solyc09g083380.2, Solyc09g091580.2, Solyc09g092440.1, Solyc09g097760.2, Solyc09g097860.2, Solyc09g098200.2, Solyc10g005160.1, Solyc10g006820.2, Solyc10g008270.2, Solyc10g009460.1, Solyc10g009490.1, Solyc10g011800.1, Solyc10g018060.1, Solyc10g044460.1, Solyc10g044770.1, Solyc10g050880.1, Solyc10g051190.1, Solyc10g054470.1, Solyc10g054490.1, Solyc10g076520.1, Solyc10g076710.1, Solyc10g076980.1, Solyc10g078400.1, Solyc10g080980.1, Solyc10g081290.1,
Solyc10g082010.1, Solyc10g083230.1, Solyc10g085170.1, Solyc10g085200.1, Solyc10g085440.1, Solyc10g085810.1, Solyc10g085990.1, Solyc11g008300.1, Solyc11g012560.1, Solyc11g013120.1, Solyc11g013510.1, Solyc11g015900.1, Solyc11g020840.1, Solyc11g022510.1, Solyc11g028140.1, Solyc11g039440.1, Solyc11g040270.1, Solyc11g042700.1, Solyc11g044350.1, Solyc11g044490.1, Solyc11g045090.1, Solyc11g045450.1, Solyc11g051120.1, Solyc11g062120.1, Solyc11g065530.1,
Solyc11g066090.1, Solyc11g066420.1, Solyc11g070090.1, Solyc11g072590.1, Solyc11g072910.1, Solyc12g005280.1, Solyc12g006870.1, Solyc12g007300.1, Solyc12g008470.1, Solyc12g009170.1, Solyc12g011320.1, Solyc12g014310.1, Solyc12g014340.1, Solyc12g015810.1, Solyc12g019500.1, Solyc12g027850.1, Solyc12g036190.1, Solyc12g036440.1, Solyc12g040440.1, Solyc12g040830.1, Solyc12g042080.1, Solyc12g042280.1, Solyc12g042350.1, Solyc12g042860.1, Solyc12g043150.1,
Solyc12g044620.1, Solyc12g044820.1, Solyc12g049100.1, Solyc12g049240.1, Solyc12g077410.1, Solyc12g087880.1, Solyc12g087920.1, Solyc12g094510.1, Solyc12g098510.1, Solyc12g098720.1, TBP
